Organism: Homo sapiens

Components:
- CCDC69 (Coiled-coil domain-containing protein 69, UniProt A6NI79)
- TOP3A (DNA topoisomerase 3-alpha, UniProt Q13472)
- RMI2 (RecQ-mediated genome instability protein 2, UniProt Q96E14)
- RMI1 (RecQ-mediated genome instability protein 1, UniProt Q9H9A7)

hu.MAP: huMAP3_01218.1
Evidence: machine learning method evidence used in automatic assertion (ECO:0008004)

Complex: Predicted complex CCDC69-RMI1-RMI2-TOP3A
Complex Portal accession: CPX-20144